Nutrient uptake > metal homeostasis > iron > chelation-based strategy uptake > iron-mobilizing coumarin biosynthesis > feruloyl-CoA 6-hydroxylase
Malus domestica, MapMan bin assignment (PLAZA 5.0)

Identifier: 25.4.2.2.3.1
Parent bin: Nutrient uptake > metal homeostasis > iron > chelation-based strategy uptake > iron-mobilizing coumarin biosynthesis

Genes assigned to this bin (1):
- MD15G1313900
